Organism: Umbelopsis vinacea. Proteins placed by automatic annotation (unreviewed entries).

Member: aldose 1-epimerase (EC 5.1.3.3). Genes: INT44_007115 (A0A8H7PH52), INT44_004762 (A0A8H7Q6T0)
  alpha-D-glucose = beta-D-glucose [RHEA:10264]

Pathway: hexose metabolism (carbohydrate metabolism) in Umbelopsis vinacea.
